# Peptidoglycan biosynthesis - Citrobacter farmeri
KEGG pathway cfar00550
Organism: Citrobacter farmeri (Prokaryotes > Bacteria > Enterobacteria > Citrobacter)
Derived from the reference map by orthology, which does not show that the pathway is active here.
Class: Metabolism > Glycan biosynthesis and metabolism

Peptidoglycan is a macromolecule made of long aminosugar strands cross-linked by short peptides. It forms the cell wall in bacteria surrounding the cytoplasmic membrane. The glycan strands are typically comprised of repeating N-acetylglucosamine (GlcNAc) and N-acetylmuramic acid (MurNAc) disaccharides. Each MurNAc is linked to a peptide of three to five amino acid residues. Disaccharide subunits are first assembled on the cytoplasmic side of the bacterial membrane on a polyisoprenoid anchor (lipid I and II). Polymerization of disaccharide subunits by transglycosylases and cross-linking of glycan strands by transpeptidases occur on the other side of the membrane. Bacterial cell wall biosynthesis inhibitors form a major class of antibiotics.

## Reactions
UDP-N-acetyl-alpha-D-glucosamine => UDP-N-acetyl-3-(1-carboxyvinyl)-D-glucosamine. Phosphoenolpyruvate + UDP-N-acetyl-alpha-D-glucosamine <=> UDP-N-acetyl-3-(1-carboxyvinyl)-D-glucosamine + Orthophosphate (R00660, EC 2.5.1.7). Catalysed by UDP-N-acetylglucosamine 1-carboxyvinyltransferase: murA (CI104_02760).
UDP-N-acetyl-3-(1-carboxyvinyl)-D-glucosamine => UDP-N-acetylmuramate. UDP-N-acetylmuramate + NAD+ <=> UDP-N-acetyl-3-(1-carboxyvinyl)-D-glucosamine + NADH + H+ (R03191, EC 1.3.1.98). Catalysed by UDP-N-acetylmuramate dehydrogenase: CI104_23850.
UDP-N-acetylmuramate => UDP-N-acetylmuramoyl-L-alanine. ATP + UDP-N-acetylmuramate + L-Alanine <=> ADP + Orthophosphate + UDP-N-acetylmuramoyl-L-alanine (R03193, EC 6.3.2.8). Catalysed by UDP-N-acetylmuramate--alanine ligase: CI104_04905.
UDP-N-acetylmuramoyl-L-alanine => UDP-N-acetylmuramoyl-L-alanyl-D-glutamate. ATP + UDP-N-acetylmuramoyl-L-alanine + D-Glutamate <=> ADP + Orthophosphate + UDP-N-acetylmuramoyl-L-alanyl-D-glutamate (R02783, EC 6.3.2.9). Catalysed by UDP-N-acetylmuramoylalanine--D-glutamate ligase: CI104_04890.
UDP-N-acetylmuramoyl-L-alanyl-gamma-D-glutamyl-L-lysine + D-Alanyl-D-alanine => UDPMurNAc(oyl-L-Ala-D-gamma-Glu-L-Lys-D-Ala-D-Ala). ATP + UDP-N-acetylmuramoyl-L-alanyl-gamma-D-glutamyl-L-lysine + D-Alanyl-D-alanine <=> ADP + Orthophosphate + UDPMurNAc(oyl-L-Ala-D-gamma-Glu-L-Lys-D-Ala-D-Ala) (R04573, EC 6.3.2.10). Catalysed by UDP-N-acetylmuramoyl-tripeptide--D-alanyl-D-alanine ligase: CI104_04880.
UDPMurNAc(oyl-L-Ala-D-gamma-Glu-L-Lys-D-Ala-D-Ala) + di-trans,poly-cis-Undecaprenyl phosphate => MurAc(oyl-L-Ala-D-gamma-Glu-L-Lys-D-Ala-D-Ala)-diphospho-undecaprenol. UDPMurNAc(oyl-L-Ala-D-gamma-Glu-L-Lys-D-Ala-D-Ala) + di-trans,poly-cis-Undecaprenyl phosphate <=> UMP + MurAc(oyl-L-Ala-D-gamma-Glu-L-Lys-D-Ala-D-Ala)-diphospho-undecaprenol (R05629, EC 2.7.8.13). Catalysed by phospho-N-acetylmuramoyl-pentapeptide-transferase: CI104_04885.
MurAc(oyl-L-Ala-D-gamma-Glu-L-Lys-D-Ala-D-Ala)-diphospho-undecaprenol => Undecaprenyl-diphospho-N-acetylmuramoyl-(N-acetylglucosamine)-L-alanyl-gamma-D-glutamyl-L-lysyl-D-alanyl-D-alanine. MurAc(oyl-L-Ala-D-gamma-Glu-L-Lys-D-Ala-D-Ala)-diphospho-undecaprenol + UDP-N-acetyl-alpha-D-glucosamine <=> Undecaprenyl-diphospho-N-acetylmuramoyl-(N-acetylglucosamine)-L-alanyl-gamma-D-glutamyl-L-lysyl-D-alanyl-D-alanine + UDP (R05662, EC 2.4.1.227). Catalysed by UDP-N-acetylglucosamine--N-acetylmuramyl-(pentapeptide) pyrophosphoryl-undecaprenol N-acetylglucosamine transferase: murG (CI104_04900).
UDP-N-acetylmuramoyl-L-alanyl-D-glutamate => UDP-N-acetylmuramoyl-L-alanyl-gamma-D-glutamyl-meso-2,6-diaminopimelate. ATP + UDP-N-acetylmuramoyl-L-alanyl-D-glutamate + meso-2,6-Diaminoheptanedioate <=> ADP + Orthophosphate + UDP-N-acetylmuramoyl-L-alanyl-gamma-D-glutamyl-meso-2,6-diaminopimelate (R02788, EC 6.3.2.13). Catalysed by UDP-N-acetylmuramoyl-L-alanyl-D-glutamate--2,6-diaminopimelate ligase: CI104_04875.
UDP-N-acetylmuramoyl-L-alanyl-gamma-D-glutamyl-meso-2,6-diaminopimelate + D-Alanyl-D-alanine => UDP-N-acetylmuramoyl-L-alanyl-D-glutamyl-6-carboxy-L-lysyl-D-alanyl-D-alanine. ATP + UDP-N-acetylmuramoyl-L-alanyl-gamma-D-glutamyl-meso-2,6-diaminopimelate + D-Alanyl-D-alanine <=> ADP + Orthophosphate + UDP-N-acetylmuramoyl-L-alanyl-D-glutamyl-6-carboxy-L-lysyl-D-alanyl-D-alanine (R04617, EC 6.3.2.10). Catalysed by UDP-N-acetylmuramoyl-tripeptide--D-alanyl-D-alanine ligase: CI104_04880.
UDP-N-acetylmuramoyl-L-alanyl-D-glutamyl-6-carboxy-L-lysyl-D-alanyl-D-alanine + di-trans,poly-cis-Undecaprenyl phosphate => Undecaprenyl-diphospho-N-acetylmuramoyl-L-alanyl-D-glutamyl-meso-2,6-diaminopimeloyl-D-alanyl-D-alanine. UDP-N-acetylmuramoyl-L-alanyl-D-glutamyl-6-carboxy-L-lysyl-D-alanyl-D-alanine + di-trans,poly-cis-Undecaprenyl phosphate <=> UMP + Undecaprenyl-diphospho-N-acetylmuramoyl-L-alanyl-D-glutamyl-meso-2,6-diaminopimeloyl-D-alanyl-D-alanine (R05630, EC 2.7.8.13). Catalysed by phospho-N-acetylmuramoyl-pentapeptide-transferase: CI104_04885.
Undecaprenyl-diphospho-N-acetylmuramoyl-L-alanyl-D-glutamyl-meso-2,6-diaminopimeloyl-D-alanyl-D-alanine => Undecaprenyl-diphospho-N-acetylmuramoyl-(N-acetylglucosamine)-L-alanyl-D-glutamyl-meso-2,6-diaminopimeloyl-D-alanyl-D-alanine. Undecaprenyl-diphospho-N-acetylmuramoyl-L-alanyl-D-glutamyl-meso-2,6-diaminopimeloyl-D-alanyl-D-alanine + UDP-N-acetyl-alpha-D-glucosamine <=> Undecaprenyl-diphospho-N-acetylmuramoyl-(N-acetylglucosamine)-L-alanyl-D-glutamyl-meso-2,6-diaminopimeloyl-D-alanyl-D-alanine + UDP (R05032, EC 2.4.1.227). Catalysed by UDP-N-acetylglucosamine--N-acetylmuramyl-(pentapeptide) pyrophosphoryl-undecaprenol N-acetylglucosamine transferase: murG.
UDP-N-acetyl-3-(1-carboxyvinyl)-D-glucosamine => UDP-N-acetylmuramate. UDP-N-acetylmuramate + NADP+ <=> UDP-N-acetyl-3-(1-carboxyvinyl)-D-glucosamine + NADPH + H+ (R03192, EC 1.3.1.98). Catalysed by UDP-N-acetylmuramate dehydrogenase: CI104_23850.
D-Alanine <=> D-Alanyl-D-alanine. ATP + 2 D-Alanine <=> ADP + Orthophosphate + D-Alanyl-D-alanine (R01150, EC 6.3.2.4). Catalysed by D-alanine-D-alanine ligase: ddl (CI104_04910), CI104_06045.
trans,trans-Farnesyl diphosphate => di-trans,poly-cis-Undecaprenyl diphosphate. trans,trans-Farnesyl diphosphate + 8 Isopentenyl diphosphate <=> di-trans,poly-cis-Undecaprenyl diphosphate + 8 Diphosphate (R06447, EC 2.5.1.31). Catalysed by undecaprenyl diphosphate synthase: CI104_05320.
di-trans,poly-cis-Undecaprenyl diphosphate => di-trans,poly-cis-Undecaprenyl phosphate. di-trans,poly-cis-Undecaprenyl diphosphate + H2O <=> di-trans,poly-cis-Undecaprenyl phosphate + Orthophosphate (R05627, EC 3.6.1.27). Catalysed by undecaprenyl-diphosphatase: CI104_03750; undecaprenyl-diphosphatase: CI104_08630.

## Other genes on the map
CI104_02665: monofunctional biosynthetic peptidoglycan transglycosylase [K03814; EC 2.4.99.28]
CI104_01760: carboxypeptidase/penicillin-binding protein 1A [K05366; EC 2.4.99.28, 3.4.16.4]
mrcB (CI104_05195): penicillin-binding protein 1B [K05365; EC 2.4.99.28, 3.4.16.4]
CI104_18565: penicillin-binding protein 1C [K05367; EC 2.4.99.28]
CI104_04895: cell division protein FtsW [K03588; EC 2.4.99.28]
CI104_07525: rod shape-determining protein RodA [K05837; EC 2.4.99.28]
CI104_07530: penicillin-binding protein 2 [K05515; EC 3.4.16.4]
CI104_04870: peptidoglycan glycosyltransferase FtsI [K03587; EC 3.4.16.4]
CI104_15160: peptidoglycan glycosyltransferase FtsI [K03587; EC 3.4.16.4]
CI104_07515: serine-type D-Ala-D-Ala carboxypeptidase [K07258; EC 3.4.16.4]
CI104_08620: serine-type D-Ala-D-Ala carboxypeptidase [K07258; EC 3.4.16.4]
CI104_16305: serine-type D-Ala-D-Ala carboxypeptidase DacD [K07258; EC 3.4.16.4]
CI104_02795: serine-type D-Ala-D-Ala carboxypeptidase [K07259; EC 3.4.16.4, 3.4.21.-]
